Organism: Pyrobaculum oguniense TE7. Proteins placed by automatic annotation (unreviewed entries).

Sub-pathway: L-threonine from L-aspartate
Step 4 of 5: homoserine kinase (EC 2.7.1.39). Genes: thrB (Pogu_1199, H6Q8S1)
  L-homoserine + ATP = O-phospho-L-homoserine + ADP + H(+) [RHEA:13985]
Step 5 of 5: threonine synthase (EC 4.2.3.1). Genes: Pogu_1394 (H6Q940)
  O-phospho-L-homoserine + H2O = L-threonine + phosphate [RHEA:10840]

Not placed at a step:
Other members. Genes: Pogu_1405 (H6QAF2)

Pathway: L-threonine biosynthesis (amino-acid biosynthesis) in Pyrobaculum oguniense TE7.
